D-Amino acid metabolism - Candidatus Nitrospira kreftii
KEGG pathway nkf00470
Organism: Candidatus Nitrospira kreftii (Prokaryotes > Bacteria > Nitrospirota > Nitrospira)
Projected from a reference pathway through KEGG orthologs, so not all of it need apply to this organism.
Class: Metabolism > Metabolism of other amino acids

## Reactions
- D-Ornithine <=> 5-Amino-2-oxopentanoic acid. D-Ornithine + 2-Oxo acid <=> 5-Amino-2-oxopentanoic acid + D-Amino acid (R02459, EC 2.6.1.21). Catalysed by D-alanine transaminase: Nkreftii_003898.
- D-Arginine <=> 5-Guanidino-2-oxopentanoate. D-Arginine + 2-Oxo acid <=> 5-Guanidino-2-oxopentanoate + D-Amino acid (R02924, EC 2.6.1.21). Catalysed by D-alanine transaminase: Nkreftii_003898.
- L-Alanine <=> D-Alanine (R00401, EC 5.1.1.1). Catalysed by alanine racemase: Nkreftii_001838.
- D-Alanine <=> Pyruvate. D-Alanine + 2-Oxoglutarate <=> Pyruvate + D-Glutamate (R01148, EC 2.6.1.21). Catalysed by D-alanine transaminase: Nkreftii_003898.
- D-Alanine => D-Alanyl-D-alanine. ATP + 2 D-Alanine <=> ADP + Orthophosphate + D-Alanyl-D-alanine (R01150, EC 6.3.2.4). Catalysed by D-alanine-D-alanine ligase: Nkreftii_003002, Nkreftii_003389, Nkreftii_003617.
- D-Alanine <=> Pyruvate. D-Amino acid + Pyruvate <=> 2-Oxo acid + D-Alanine (R01344, EC 2.6.1.21). Catalysed by D-alanine transaminase: Nkreftii_003898.
- D-Glutamine => D-Glutamate. D-Glutamine + H2O <=> D-Glutamate + Ammonia (R01579, EC 3.5.1.2). Catalysed by phosphoribosylformylglycinamidine synthase subunit PurQ / glutaminase: Nkreftii_001006.
- D-Glutamate => UDP-N-acetylmuramoyl-L-alanyl-D-glutamate. ATP + UDP-N-acetylmuramoyl-L-alanine + D-Glutamate <=> ADP + Orthophosphate + UDP-N-acetylmuramoyl-L-alanyl-D-glutamate (R02783, EC 6.3.2.9). Catalysed by UDP-N-acetylmuramoylalanine--D-glutamate ligase: Nkreftii_003394.
- D-Phenylalanine <=> Phenylpyruvate. D-Phenylalanine + 2-Oxoglutarate <=> Phenylpyruvate + D-Glutamate (R01582, EC 2.6.1.21). Catalysed by D-alanine transaminase: Nkreftii_003898.
- LL-2,6-Diaminoheptanedioate <=> meso-2,6-Diaminoheptanedioate (R02735, EC 5.1.1.7). Catalysed by diaminopimelate epimerase: Nkreftii_003514.
- meso-2,6-Diaminoheptanedioate => L-Lysine. meso-2,6-Diaminoheptanedioate <=> L-Lysine + CO2 (R00451, EC 4.1.1.20). Catalysed by diaminopimelate decarboxylase: Nkreftii_003719.
- D-Lysine => 6-Amino-2-oxohexanoate. D-Lysine + 2-Oxo acid <=> 6-Amino-2-oxohexanoate + D-Amino acid (R02851, EC 2.6.1.21). Catalysed by D-alanine transaminase: Nkreftii_003898.
